Isoleucine, leucine, valine biosynthesis in Geothrix oryzae Red222

Genome GCF_030295385.1 (Acidobacteriota); 10 of 11 orthologous groups present.

- IlvB, Acetolactate synthase large subunit (COG0028; EC 2.2.1.6): QUD34_RS09510 (WP_286353462.1, 574 aa)
  2 pyruvate + H(+) = (2S)-2-acetolactate + CO2
- IlvH, Acetolactate synthase small subunit (COG0440; EC 2.2.1.6): QUD34_RS09505 (WP_286353461.1, 186 aa)
  2 pyruvate + H(+) = (2S)-2-acetolactate + CO2
- IlvC, Ketol-acid reductoisomerase (COG0059; EC 1.1.1.86): QUD34_RS09500 (WP_286353460.1, 338 aa)
  (1) (2R)-2,3-dihydroxy-3-methylbutanoate + NADP(+) = (2S)-2-acetolactate + NADPH + H(+). (2) (2R,3R)-2,3-dihydroxy-3-methylpentanoate + NADP(+) = (S)-2-ethyl-2-hydroxy-3-oxobutanoate + NADPH + H(+)
- IlvD, Dihydroxyacid dehydratase (COG0129; EC 4.2.1.9): QUD34_RS09515 (WP_286353463.1, 562 aa)
  (2R)-2,3-dihydroxy-3-methylbutanoate = 3-methyl-2-oxobutanoate + H2O
- LeuA, Isopropylmalate synthase (COG0119; EC 2.3.3.13): QUD34_RS06000 (WP_286355690.1, 302 aa), QUD34_RS07815 (WP_286353129.1, 400 aa), QUD34_RS09530 (WP_286353466.1, 515 aa)
  3-methyl-2-oxobutanoate + acetyl-CoA + H2O = (2S)-2-isopropylmalate + CoA + H(+)
- LeuC, 3-isopropylmalate dehydratase large subunit (COG0065; EC 4.2.1.33): QUD34_RS05435 (WP_286355582.1, 648 aa), QUD34_RS06010 (WP_286355692.1, 427 aa), QUD34_RS09540 (WP_286353468.1, 469 aa)
  (2R,3S)-3-isopropylmalate = (2S)-2-isopropylmalate
- LeuD, 3-isopropylmalate dehydratase small subunit (COG0066; EC 4.2.1.33): QUD34_RS05435 (WP_286355582.1, 648 aa), QUD34_RS06015 (WP_286355693.1, 164 aa), QUD34_RS09545 (WP_286353469.1, 200 aa)
  (2R,3S)-3-isopropylmalate = (2S)-2-isopropylmalate
- IlvE, Branched-chain amino acid aminotransferase (COG0115; EC 2.6.1.42): QUD34_RS02370 (WP_286354990.1, 370 aa), QUD34_RS07530 (WP_286353076.1, 238 aa)
  L-leucine + 2-oxoglutarate = 4-methyl-2-oxopentanoate + L-glutamate
- AspB, Alanine aminotransferase (COG0436; EC 2.6.1.2): QUD34_RS00175 (WP_286354560.1, 371 aa), QUD34_RS03840 (WP_286355278.1, 451 aa), QUD34_RS09865 (WP_286353529.1, 385 aa), QUD34_RS10815 (WP_286353714.1, 437 aa)
  L-alanine + 2-oxoglutarate = pyruvate + L-glutamate
- TyrB, Aromatic amino acid transferase (COG1448; EC 2.6.1.57): QUD34_RS01465 (WP_286354813.1, 404 aa)
  an aromatic L-alpha-amino acid + 2-oxoglutarate = an aromatic oxo-acid + L-glutamate
Not found in this genome: IlvA (COG1171)
